A KEGG organism pathway
Organism: Niabella soli (Prokaryotes > Bacteria > Bacteroidota > Niabella)
Projected from a reference pathway through KEGG orthologs, so not all of it need apply to this organism.

Genes
- NIASO_15870: glucosylceramidase [K01201; EC 3.2.1.45]
- NIASO_02975: aminopeptidase [K01372; EC 3.4.22.40]
- NIASO_09740: histidine ammonia-lyase [K01745; EC 4.3.1.3]

This pathway is Cornified envelope formation - Niabella soli.
KEGG pathway nso04382
Class: Organismal Systems > Development and regeneration
